FMN biosynthesis in Naumannella halotolerans

Class: Cofactor biosynthesis. Proteins placed by automatic annotation (unreviewed entries).

Sub-pathway: FMN from riboflavin (ATP route)
Step 1 of 1: riboflavin kinase (EC 2.7.1.26); FAD synthase (EC 2.7.7.2). Genes: CLV29_0511 (A0A4R7J6B9)
  riboflavin + ATP = FMN + ADP + H(+) [RHEA:14357]
  FMN + ATP + H(+) = FAD + diphosphate [RHEA:17237]
